Organism: Circinella minor. Proteins placed by automatic annotation (unreviewed entries).

Sub-pathway: UDP-alpha-D-glucuronate from UDP-alpha-D-glucose
Step 1 of 1: UDP-glucose 6-dehydrogenase (EC 1.1.1.22). Genes: INT45_008445 (A0A8H7SDN3)
  UDP-alpha-D-glucose + 2 NAD(+) + H2O = UDP-alpha-D-glucuronate + 2 NADH + 3 H(+) [RHEA:23596]

Pathway: UDP-alpha-D-glucuronate biosynthesis (nucleotide-sugar biosynthesis) in Circinella minor.
